Pathway: Lipoic acid metabolism - Pseudoalteromonas piratica
KEGG pathway pseo00785
Organism: Pseudoalteromonas piratica (Prokaryotes > Bacteria > other Gammaproteobacteria > Pseudoalteromonas)
The steps and any description are KEGG's general ones. This genome's genes are matched to them by orthology.
Class: Metabolism > Metabolism of cofactors and vitamins

[Pyruvate oxidation, pyruvate => acetyl-CoA (module M00307, complete in this genome)]
(1) Pyruvate + Thiamin diphosphate => 2-(alpha-Hydroxyethyl)thiamine diphosphate. Pyruvate + Thiamin diphosphate <=> 2-(alpha-Hydroxyethyl)thiamine diphosphate + CO2 (R00014, EC 1.2.4.1). Catalysed by pyruvate dehydrogenase E1 component: aceE (OM33_13855).
(2) 2-(alpha-Hydroxyethyl)thiamine diphosphate + Enzyme N6-(lipoyl)lysine <=> [Dihydrolipoyllysine-residue acetyltransferase] S-acetyldihydrolipoyllysine + Thiamin diphosphate (R03270, EC 1.2.4.1). Catalysed by pyruvate dehydrogenase E1 component: aceE.
(3) [Dihydrolipoyllysine-residue acetyltransferase] S-acetyldihydrolipoyllysine => Acetyl-CoA + Enzyme N6-(dihydrolipoyl)lysine. Acetyl-CoA + Enzyme N6-(dihydrolipoyl)lysine <=> CoA + [Dihydrolipoyllysine-residue acetyltransferase] S-acetyldihydrolipoyllysine (R02569, EC 2.3.1.12). Catalysed by pyruvate dehydrogenase E2 component (dihydrolipoyllysine-residue acetyltransferase): aceF (OM33_13850).
  Alternative to steps 1-3: Pyruvate => Acetyl-CoA. Pyruvate + CoA + NAD+ <=> Acetyl-CoA + CO2 + NADH + H+ (R00209, EC 1.2.1.104). Catalysed by pyruvate dehydrogenase E1 component: aceE; dihydrolipoyl dehydrogenase: OM33_13845; pyruvate dehydrogenase E2 component (dihydrolipoyllysine-residue acetyltransferase): aceF.
(4) Enzyme N6-(dihydrolipoyl)lysine <=> Enzyme N6-(lipoyl)lysine. Enzyme N6-(dihydrolipoyl)lysine + NAD+ <=> Enzyme N6-(lipoyl)lysine + NADH + H+ (R07618, EC 1.8.1.4). Catalysed by dihydrolipoyl dehydrogenase: OM33_13845.

[Lipoic acid biosynthesis, plants and bacteria, octanoyl-ACP => dihydrolipoyl-E2/H (module M00881, complete in this genome)]
(1) Octanoyl-[acp] => [Lipoyl-carrier protein E2]-N6-octanoyl-L-lysine. Octanoyl-[acp] + Lipoyl-carrier protein E2 <=> [Lipoyl-carrier protein E2]-N6-octanoyl-L-lysine + Acyl-carrier protein (R12427, EC 2.3.1.181). Catalysed by lipoyl(octanoyl) transferase: OM33_09030.
(2) [Lipoyl-carrier protein E2]-N6-octanoyl-L-lysine => Enzyme N6-(dihydrolipoyl)lysine. [Lipoyl-carrier protein E2]-N6-octanoyl-L-lysine + [Fe-S] cluster scaffold protein carrying a [4Fe-4S]2+ cluster + 2 S-Adenosyl-L-methionine + 2 Reduced [2Fe-2S] ferredoxin + 8 H+ <=> Enzyme N6-(dihydrolipoyl)lysine + [Fe-S] cluster scaffold protein + 2 Hydrogen sulfide + 4 Fe2+ + 2 L-Methionine + 2 5'-Deoxyadenosine + 2 Oxidized [2Fe-2S] ferredoxin (R12423, EC 2.8.1.8). Catalysed by lipoyl synthase: OM33_09025.
(3) From the substrate of step 1: Octanoyl-[acp] => [Glycine cleavage system H]-N6-octanoyl-L-lysine. Octanoyl-[acp] + Glycine cleavage system H <=> [Glycine cleavage system H]-N6-octanoyl-L-lysine + Acyl-carrier protein (R12428, EC 2.3.1.181). Catalysed by lipoyl(octanoyl) transferase: OM33_09030.
(4) [Glycine cleavage system H]-N6-octanoyl-L-lysine => Dihydrolipoylprotein. [Glycine cleavage system H]-N6-octanoyl-L-lysine + [Fe-S] cluster scaffold protein carrying a [4Fe-4S]2+ cluster + 2 S-Adenosyl-L-methionine + 2 Reduced [2Fe-2S] ferredoxin + 8 H+ <=> Dihydrolipoylprotein + [Fe-S] cluster scaffold protein + 2 Hydrogen sulfide + 4 Fe2+ + 2 L-Methionine + 2 5'-Deoxyadenosine + 2 Oxidized [2Fe-2S] ferredoxin (R12424, EC 2.8.1.8). Catalysed by lipoyl synthase: OM33_09025.

[Glycine cleavage system (module M00621, complete in this genome)]
(1) Glycine + Lipoylprotein <=> [Protein]-S8-aminomethyldihydrolipoyllysine + CO2 (R03425, EC 1.4.4.2). Catalysed by glycine cleavage system P protein (glycine dehydrogenase): OM33_20965.
(2) [Protein]-S8-aminomethyldihydrolipoyllysine + Tetrahydrofolate <=> Dihydrolipoylprotein + 5,10-Methylenetetrahydrofolate + Ammonia (R04125, EC 2.1.2.10). Catalysed by glycine cleavage system T protein (aminomethyltransferase): gcvT (OM33_20975).
(3) Dihydrolipoylprotein <=> Lipoylprotein. Dihydrolipoylprotein + NAD+ <=> Lipoylprotein + NADH + H+ (R03815, EC 1.8.1.4). Catalysed by dihydrolipoyl dehydrogenase: OM33_13845.
(4) From the substrate of step 2: Glycine + Tetrahydrofolate => Ammonia + 5,10-Methylenetetrahydrofolate. Glycine + Tetrahydrofolate + NAD+ <=> 5,10-Methylenetetrahydrofolate + Ammonia + CO2 + NADH + H+ (R01221, EC 1.4.1.27). Catalysed by glycine cleavage system P protein (glycine dehydrogenase): OM33_20965; dihydrolipoyl dehydrogenase: OM33_13845; glycine cleavage system T protein (aminomethyltransferase): gcvT; glycine cleavage system H protein: OM33_20970.

[Further reactions]
  Links Enzyme N6-(dihydrolipoyl)lysine + 2-Methylpropanoyl-CoA and [Dihydrolipoyllysine-residue (2-methylpropanoyl)transferase] S-(2-methylpropanoyl)dihydrolipoyllysine. 2-Methylpropanoyl-CoA + Enzyme N6-(dihydrolipoyl)lysine <=> CoA + [Dihydrolipoyllysine-residue (2-methylpropanoyl)transferase] S-(2-methylpropanoyl)dihydrolipoyllysine (R02662, EC 2.3.1.168). Catalysed by 2-oxoisovalerate dehydrogenase E2 component (dihydrolipoyl transacylase): OM33_10865.
  Links Enzyme N6-(dihydrolipoyl)lysine + (S)-2-Methylbutanoyl-CoA and [Dihydrolipoyllysine-residue (2-methylpropanoyl)transferase] S-(2-methylbutanoyl)dihydrolipoyllysine. (S)-2-Methylbutanoyl-CoA + Enzyme N6-(dihydrolipoyl)lysine <=> CoA + [Dihydrolipoyllysine-residue (2-methylpropanoyl)transferase] S-(2-methylbutanoyl)dihydrolipoyllysine (R03174, EC 2.3.1.168). Catalysed by 2-oxoisovalerate dehydrogenase E2 component (dihydrolipoyl transacylase): OM33_10865.
  Links Enzyme N6-(dihydrolipoyl)lysine + 3-Methylbutanoyl-CoA and [Dihydrolipoyllysine-residue (2-methylpropanoyl)transferase] S-(3-methylbutanoyl)dihydrolipoyllysine. 3-Methylbutanoyl-CoA + Enzyme N6-(dihydrolipoyl)lysine <=> CoA + [Dihydrolipoyllysine-residue (2-methylpropanoyl)transferase] S-(3-methylbutanoyl)dihydrolipoyllysine (R04097, EC 2.3.1.168). Catalysed by 2-oxoisovalerate dehydrogenase E2 component (dihydrolipoyl transacylase): OM33_10865.
  2-Oxoglutarate + Thiamin diphosphate => 3-Carboxy-1-hydroxypropyl-ThPP. 2-Oxoglutarate + Thiamin diphosphate <=> 3-Carboxy-1-hydroxypropyl-ThPP + CO2 (R00621, EC 1.2.4.2). Catalysed by 2-oxoglutarate dehydrogenase E1 component: OM33_10945.
  3-Carboxy-1-hydroxypropyl-ThPP + Enzyme N6-(lipoyl)lysine <=> [Dihydrolipoyllysine-residue succinyltransferase] S-succinyldihydrolipoyllysine + Thiamin diphosphate (R03316, EC 1.2.4.2). Catalysed by 2-oxoglutarate dehydrogenase E1 component: OM33_10945.
  Links Thiamin diphosphate + 3-Methyl-2-oxobutanoic acid and 2-Methyl-1-hydroxypropyl-ThPP. 3-Methyl-2-oxobutanoic acid + Thiamin diphosphate <=> 2-Methyl-1-hydroxypropyl-ThPP + CO2 (R07599, EC 1.2.4.4). Catalysed by 2-oxoisovalerate dehydrogenase E1 component subunit alpha: OM33_10875; 2-oxoisovalerate dehydrogenase E1 component subunit beta: OM33_10870.
  Links 2-Methyl-1-hydroxypropyl-ThPP + Enzyme N6-(lipoyl)lysine and Thiamin diphosphate + [Dihydrolipoyllysine-residue (2-methylpropanoyl)transferase] S-(2-methylpropanoyl)dihydrolipoyllysine. 2-Methyl-1-hydroxypropyl-ThPP + Enzyme N6-(lipoyl)lysine <=> [Dihydrolipoyllysine-residue (2-methylpropanoyl)transferase] S-(2-methylpropanoyl)dihydrolipoyllysine + Thiamin diphosphate (R07600, EC 1.2.4.4). Catalysed by 2-oxoisovalerate dehydrogenase E1 component subunit alpha: OM33_10875; 2-oxoisovalerate dehydrogenase E1 component subunit beta: OM33_10870.
  Links Thiamin diphosphate + 4-Methyl-2-oxopentanoate and 3-Methyl-1-hydroxybutyl-ThPP. 4-Methyl-2-oxopentanoate + Thiamin diphosphate <=> 3-Methyl-1-hydroxybutyl-ThPP + CO2 (R07601, EC 1.2.4.4). Catalysed by 2-oxoisovalerate dehydrogenase E1 component subunit alpha: OM33_10875; 2-oxoisovalerate dehydrogenase E1 component subunit beta: OM33_10870.
  Links 3-Methyl-1-hydroxybutyl-ThPP + Enzyme N6-(lipoyl)lysine and Thiamin diphosphate + [Dihydrolipoyllysine-residue (2-methylpropanoyl)transferase] S-(3-methylbutanoyl)dihydrolipoyllysine. 3-Methyl-1-hydroxybutyl-ThPP + Enzyme N6-(lipoyl)lysine <=> [Dihydrolipoyllysine-residue (2-methylpropanoyl)transferase] S-(3-methylbutanoyl)dihydrolipoyllysine + Thiamin diphosphate (R07602, EC 1.2.4.4). Catalysed by 2-oxoisovalerate dehydrogenase E1 component subunit alpha: OM33_10875; 2-oxoisovalerate dehydrogenase E1 component subunit beta: OM33_10870.
  Links Thiamin diphosphate + (S)-3-Methyl-2-oxopentanoic acid and 2-Methyl-1-hydroxybutyl-ThPP. (S)-3-Methyl-2-oxopentanoic acid + Thiamin diphosphate <=> 2-Methyl-1-hydroxybutyl-ThPP + CO2 (R07603, EC 1.2.4.4). Catalysed by 2-oxoisovalerate dehydrogenase E1 component subunit alpha: OM33_10875; 2-oxoisovalerate dehydrogenase E1 component subunit beta: OM33_10870.
  Links 2-Methyl-1-hydroxybutyl-ThPP + Enzyme N6-(lipoyl)lysine and Thiamin diphosphate + [Dihydrolipoyllysine-residue (2-methylpropanoyl)transferase] S-(2-methylbutanoyl)dihydrolipoyllysine. 2-Methyl-1-hydroxybutyl-ThPP + Enzyme N6-(lipoyl)lysine <=> [Dihydrolipoyllysine-residue (2-methylpropanoyl)transferase] S-(2-methylbutanoyl)dihydrolipoyllysine + Thiamin diphosphate (R07604, EC 1.2.4.4). Catalysed by 2-oxoisovalerate dehydrogenase E1 component subunit alpha: OM33_10875; 2-oxoisovalerate dehydrogenase E1 component subunit beta: OM33_10870.
  [Dihydrolipoyllysine-residue succinyltransferase] S-glutaryldihydrolipoyllysine => Enzyme N6-(dihydrolipoyl)lysine + Glutaryl-CoA. Glutaryl-CoA + Enzyme N6-(dihydrolipoyl)lysine <=> CoA + [Dihydrolipoyllysine-residue succinyltransferase] S-glutaryldihydrolipoyllysine (R02571, EC 2.3.1.61). Catalysed by 2-oxoglutarate dehydrogenase E2 component (dihydrolipoamide succinyltransferase): OM33_10940.
  [Dihydrolipoyllysine-residue succinyltransferase] S-succinyldihydrolipoyllysine => Succinyl-CoA + Enzyme N6-(dihydrolipoyl)lysine. Succinyl-CoA + Enzyme N6-(dihydrolipoyl)lysine <=> CoA + [Dihydrolipoyllysine-residue succinyltransferase] S-succinyldihydrolipoyllysine (R02570, EC 2.3.1.61). Catalysed by 2-oxoglutarate dehydrogenase E2 component (dihydrolipoamide succinyltransferase): OM33_10940.

[Modules complete in this genome]
  Glycine cleavage system (M00621)
  Pyruvate oxidation, pyruvate => acetyl-CoA (M00307)
  Lipoic acid biosynthesis, plants and bacteria, octanoyl-ACP => dihydrolipoyl-E2/H (M00881)
